A KEGG organism pathway
Organism: Francisella halioticida (Prokaryotes > Bacteria > other Gammaproteobacteria > Francisella)
Derived from the reference map by orthology, which does not show that the pathway is active here.

Interactions and regulation (reference wiring, genes placed by orthology):
  Key: -> activation, -| inhibition, => induced expression, =| repressed expression, --- binding, -+- dissociation, ..> indirect effect, -/- lost interaction, ... state change.
  Potassium cation is linked to CDV26_08930 [envZ] (relation type not given)
  CDV26_08930 [envZ] -> CDV26_08935 [ompR] (phosphorylation)
  L-Noradrenaline/L-Adrenaline -> CDV26_10605 [qseC]
  CDV26_10605 [qseC] -> CDV26_09330 [qseB] (phosphorylation)
  L-Noradrenaline/L-Adrenaline is linked to CDV26_10605 [qseC] (relation type not given)

Genes:
  CDV26_05205: acid phosphatase [K09474; EC 3.1.3.2]
  CDV26_08930: hypothetical protein [K07638; EC 2.7.13.3]
  CDV26_08935: hypothetical protein [K07659]
  CDV26_10605: two-component sensor histidine kinase [K07645; EC 2.7.13.3]
  CDV26_09330: DNA-binding response regulator [K07666]
  CDV26_00005: chromosomal replication initiator protein DnaA [K02313]
  CDV26_07740: D-alanyl-D-alanine carboxypeptidase [K07260; EC 3.4.17.14]
  CDV26_09560: NAD-dependent malic enzyme [K00027; EC 1.1.1.38]
  CDV26_01670: glutamine synthetase [K01915; EC 6.3.1.2]
  CDV26_09735: type IV pili fiber building block protein [K02650]
  glsA (CDV26_01665): glutaminase A [K01425; EC 3.5.1.2]
  CDV26_10225: cytochrome BD oxidase subunit I [K00425; EC 7.1.1.7]
  CDV26_10615: cytochrome ubiquinol oxidase subunit I [K00425; EC 7.1.1.7]
  cydB (CDV26_10230): cytochrome d ubiquinol oxidase subunit II [K00426; EC 7.1.1.7]
  CDV26_00370: hypothetical protein [K12340]
  CDV26_07110: protein tyrosine phosphatase [K25307; EC 3.1.3.48]

Name of this pathway: Two-component system - Francisella halioticida
KEGG pathway fha02020
Class: Environmental Information Processing > Signal transduction

Two-component signal transduction systems enable bacteria to sense, respond, and adapt to changes in their environment or in their intracellular state. Each two-component system consists of a sensor protein-histidine kinase (HK) and a response regulator (RR). In the prototypical two-component pathway, the sensor HK phosphorylates its own conserved His residue in response to a signal(s) in the environment. Subsequently, the phosphoryl group of HK is transferred onto a specific Asp residue on the RR. The activated RR can then effect changes in cellular physiology, often by regulating gene expression. Two-component pathways thus often enable cells to sense and respond to stimuli by inducing changes in transcription.
